Organism: Solanum lycopersicum
Source: MapMan bin assignment (MapMan store resource 539)

Lytic vacuole receptor (4):
- LOC101250358 (vacuolar-sorting receptor 6)
- LOC101260562 (vacuolar-sorting receptor 1-like)
- LOC101261176 (vacuolar-sorting receptor 1-like)
- LOC101266168 (vacuolar-sorting receptor 3)

Storage vacuole receptor (2):
- LOC101248068 (receptor homology region, transmembrane domain- and RING domain-containing protein 2-like)
- Solyc06g065330

Regulatory (5):
- LOC101254790 (protein LIKE COV 3-like)
- LOC101251065 (protein CONTINUOUS VASCULAR RING 1)
- LOC101255752 (protein LIKE COV 3)
- LOC101264314 (protein LIKE COV 2)
- LOC101249632 (protein LIKE COV 2)

Co-chaperone (1):
- Solyc08g021920

MapMan bin: Vesicle trafficking > anterograde trafficking > vacuolar protein sorting
Identifier: 22.1.4
Parent bin: Vesicle trafficking > anterograde trafficking
Child terms with annotated genes: Vesicle trafficking > anterograde trafficking > vacuolar protein sorting > lytic vacuole sorting receptor (VSR) (4); Vesicle trafficking > anterograde trafficking > vacuolar protein sorting > storage vacuole sorting receptor (RMR) (2); Vesicle trafficking > anterograde trafficking > vacuolar protein sorting > regulatory protein (COV1) (5); Vesicle trafficking > anterograde trafficking > vacuolar protein sorting > co-chaperone (GRV2) (1)
